TRNA-queuosine biosynthesis in Corynebacterium ureicelerivorans

Class: tRNA modification. Proteins placed by automatic annotation (unreviewed entries).

Member: tRNA-guanosine(34) preQ1 transglycosylase (EC 2.4.2.29). Genes: tgt (CUREI_00535, A0A077HIN6)
  7-aminomethyl-7-carbaguanine + guanosine(34) in tRNA = 7-aminomethyl-7-carbaguanosine(34) in tRNA + guanine [RHEA:24104]
